Oxidoreductases: acting on the CH-OH group of donors (EC 1.1) in the metabolic network rhea_DANRE of Danio rerio (Zebrafish) (Brachydanio rerio)

- L-lactate dehydrogenase: NADH + H(+) + pyruvate <=> NAD(+) + (S)-lactate [generic compartment 1]. Genes: ldha or ldhba or ldhbb. EC 1.1.1.27
- NADH + H(+) + 11-dehydrocorticosterone <=> NAD(+) + corticosterone [generic compartment 1]. Genes: hsd11b2. EC 1.1.1, 1.1.1.-
- 17beta-estradiol 17-dehydrogenase: 11beta-hydroxyandrost-4-ene-3,17-dione + NADPH + H(+) <=> 11beta,17beta-dihydroxyandrost-4-ene-3-one + NADP(+) [generic compartment 1]. Genes: hsd17b3. EC 1.1.1.62
- 11beta-hydroxysteroid dehydrogenase: NADH + H(+) + androst-4-ene-3,11,17-trione <=> 11beta-hydroxyandrost-4-ene-3,17-dione + NAD(+) [generic compartment 1]. Genes: hsd11b2. EC 1.1.1.146
- NADH + H(+) + cortisone <=> NAD(+) + cortisol [generic compartment 1]. Genes: hsd11b2. EC 1.1.1.146, 1.1.1.51
- testosterone 17beta-dehydrogenase (NADP(+)): NADP(+) + androst-5-en-3beta,17beta-diol <=> NADPH + H(+) + 3beta-hydroxyandrost-5-en-17-one [generic compartment 1]. Genes: hsd17b3. EC 1.1.1.64
- D-lactate dehydrogenase (cytochrome): 2 Fe(II)-[cytochrome c] + pyruvate <=> 2 Fe(III)-[cytochrome c] + (R)-lactate [generic compartment 1]. Genes: ldhd. EC 1.1.2.4
- alcohol dehydrogenase (NADP(+)): NADP(+) + a primary alcohol <=> NADPH + an aldehyde [generic compartment 1]. Genes: akr1a1a or akr1a1b. EC 1.1.1.2
- 3-hydroxyacyl-CoA dehydrogenase: NADH + a 3-oxoacyl-CoA <=> NAD(+) + a (3S)-3-hydroxyacyl-CoA [generic compartment 1]. Genes: ehhadh. EC 1.1.1.35
- very-long-chain 3-oxoacyl-CoA reductase: NADP(+) + a (3R)-3-hydroxyacyl-CoA <=> NADPH + a very-long-chain 3-oxoacyl-CoA [generic compartment 1]. Genes: hsd17b12a or hsd17b12b. EC 1.1.1.330
- testosterone 17beta-dehydrogenase (NADP(+)): 17beta-hydroxyandrost-4-ene-3,11-dione + NADP(+) <=> NADPH + H(+) + androst-4-ene-3,11,17-trione [generic compartment 1]. Genes: hsd17b3. EC 1.1.1.64
- IMP dehydrogenase: IMP + NAD(+) + H2O <=> XMP + NADH + H(+) [generic compartment 1]. Genes: impdh1a or impdh2 or impdh1b. EC 1.1.1.205
- NADP-retinol dehydrogenase: all-trans-retinol + NADP(+) <=> all-trans-retinal + NADPH + H(+) [generic compartment 1]. Genes: rdh10a or rdh10b. EC 1.1.1.300
- D-2-hydroxyglutarate dehydrogenase: AH2 + 2-oxoglutarate <=> (R)-2-hydroxyglutarate + A [generic compartment 1]. Genes: d2hgdh. EC 1.1.99.39
- 3-hydroxyacyl-CoA dehydrogenase: 3-oxohexadecanoyl-CoA + NADH + H(+) <=> (3S)-hydroxyhexadecanoyl-CoA + NAD(+) [generic compartment 1]. Genes: ehhadh. EC 1.1.1.35
- D-xylose 1-dehydrogenase (NADP(+), D-xylono-1,5-lactone-forming): D-xylose + NADP(+) <=> D-xylono-1,5-lactone + NADPH + H(+) [generic compartment 1]. Genes: dhdh.2. EC 1.1.1.179
- 3-dehydrosphinganine reductase: sphinganine + NADP(+) <=> NADPH + H(+) + 3-oxosphinganine [generic compartment 1]. Genes: kdsr. EC 1.1.1.102
- 4-oxoproline reductase: NADH + H(+) + 4-oxo-L-proline <=> NAD(+) + cis-4-hydroxy-L-proline [generic compartment 1]. Genes: bdh2. EC 1.1.1.104
- testosterone 17beta-dehydrogenase (NADP(+)): androst-4-ene-3,17-dione + NADPH + H(+) <=> testosterone + NADP(+) [generic compartment 1]. Genes: hsd17b3. EC 1.1.1.64
- 17beta-estradiol 17-dehydrogenase: NADH + estrone + H(+) <=> NAD(+) + 17beta-estradiol [generic compartment 1]. Genes: hsd17b12a or hsd17b12b. EC 1.1.1.62
- 3-hydroxyacyl-CoA dehydrogenase: 3-oxodecanoyl-CoA + NADH + H(+) <=> (3S)-hydroxydecanoyl-CoA + NAD(+) [generic compartment 1]. Genes: ehhadh. EC 1.1.1.35
- 17beta-estradiol 17-dehydrogenase: NADP(+) + 17beta-estradiol <=> estrone + NADPH + H(+) [generic compartment 1]. Genes: hsd17b12a or hsd17b12b. EC 1.1.1.62
- 3-hydroxybutyrate dehydrogenase: NADH + H(+) + acetoacetate <=> (R)-3-hydroxybutanoate + NAD(+) [generic compartment 1]. Genes: bdh2. EC 1.1.1.30
- glycerol-3-phosphate dehydrogenase (NAD(+)): NADH + H(+) + dihydroxyacetone phosphate <=> NAD(+) + sn-glycerol 3-phosphate [generic compartment 1]. Genes: gpd1l. EC 1.1.1.8
